Xanthomonas translucens pv. translucens CIX43
=============================================

Carbohydrate-active enzymes of this genome, by CAZy family (locus or protein name [GenBank protein]).
Taxonomy ID: 134875
Lineage: cellular organisms; Bacteria; Pseudomonadati; Pseudomonadota; Gammaproteobacteria; Lysobacterales; Lysobacteraceae; Xanthomonas; Xanthomonas translucens group; Xanthomonas translucens
Glycoside Hydrolases (GH) in 83 proteins; GlycosylTransferases (GT) in 45 proteins; Polysaccharide Lyases (PL) in 1 proteins; Carbohydrate Esterases (CE) in 3 proteins; Carbohydrate-Binding Modules (CBM) in 16 proteins

GH2 (4): KBQ49_00275 [UNT99213.1]; KBQ49_19115 [UNT99010.1]; KBQ49_00290 [UNT99215.1]; KBQ49_08390 [UNU00991.1]
GH3 (6): KBQ49_15405 [UNU01110.1]; KBQ49_17780 [UNT98784.1]; KBQ49_00285 [UNT99214.1]; KBQ49_02830 [UNT99651.1]; KBQ49_06895 [UNU00336.1]; KBQ49_08565 (NagZ) [UNU00620.1]
GH4 (1): KBQ49_17645 [UNT98758.1]
GH5 (3): KBQ49_16380 [UNT98546.1]; KBQ49_16370 [UNT98544.1]; KBQ49_16375 [UNT98545.1]
GH5+CBM2 (1): KBQ49_13435 [UNT98055.1]
GH6 (1): KBQ49_00200 [UNT99201.1]
GH9 (1): KBQ49_07230 [UNU00392.1]
GH10 (2): KBQ49_15370 [UNT98374.1]; KBQ49_15360 [UNT98372.1]
GH13 (3): KBQ49_18245 (TreS) [UNT98869.1]; KBQ49_19370 [UNT99049.1]; KBQ49_18615 (TreY) [UNT98926.1]
GH15 (2): KBQ49_11165 [UNT97674.1]; KBQ49_14875 [UNT98293.1]
GH18 (1): KBQ49_00300 [UNT99217.1]
GH20 (1): KBQ49_00295 [UNT99216.1]
GH23 (3): KBQ49_13450 [UNT98058.1]; KBQ49_02165 [UNT99545.1]; KBQ49_19165 [UNT99017.1]
GH23+CBM50 (2): KBQ49_07685 [UNU00467.1]; KBQ49_10280 [UNT97531.1]
GH28 (2): KBQ49_18885 [UNT98971.1]; KBQ49_07120 [UNU00372.1]
GH29 (2): KBQ49_00305 [UNT99218.1]; KBQ49_08665 [UNU00996.1]
GH30 (1): KBQ49_08395 [UNU00589.1]
GH31 (1): KBQ49_06970 [UNU00346.1]
GH33 (1): KBQ49_00225 [UNT99204.1]
GH35 (1): KBQ49_00255 [UNT99209.1]
GH37 (1): KBQ49_13445 (TreA) [UNT98057.1]
GH42 (1): KBQ49_13505 [UNT98065.1]
GH43 (2): KBQ49_15340 [UNT98369.1]; KBQ49_07295 [UNU00404.1]
GH43+CBM91 (2): KBQ49_15410 [UNU01111.1]; KBQ49_15930 [UNT98475.1]
GH51 (1): KBQ49_08750 [UNU00997.1]
GH67 (1): KBQ49_15425 [UNU01112.1]
GH73 (1): KBQ49_06020 (FlgJ) [UNU00186.1]
GH77 (1): KBQ49_18620 (MalQ) [UNT98927.1]
GH89 (1): KBQ49_19120 [UNU01176.1]
GH92 (2): KBQ49_18235 (fragment) [UNT98867.1]; KBQ49_00260 [UNT99210.1]
GH94 (1): KBQ49_15215 [UNT98353.1]
GH97 (1): KBQ49_08775 [UNU00659.1]
GH98+CBM35 (1): KBQ49_19785 [UNT99121.1]
GH103 (3): KBQ49_16310 [UNU01125.1]; KBQ49_18890 (MltB) [UNT98972.1]; KBQ49_06790 [UNU00320.1]
GH108 (1): KBQ49_03445 [UNT99750.1]
GH113 (1): KBQ49_12375 [UNU01057.1]
GH121 (1): KBQ49_07300 [UNU00973.1]
GH125 (1): KBQ49_00265 [UNT99211.1]
GH127 (1): KBQ49_01165 [UNT99371.1]
GH144 (1): KBQ49_04210 [UNT99886.1]
GH146 (2): KBQ49_07280 [UNU00402.1]; KBQ49_08780 [UNU00660.1]
GH186 (1): KBQ49_15530 [UNT98403.1]
GH189+GH94 (1): KBQ49_09750 [UNU01023.1]
GHnc (7): KBQ49_04565 [UNT99947.1]; KBQ49_08830 [UNU00668.1]; KBQ49_20220 [UNU01228.1]; KBQ49_02425 [UNT99587.1]; KBQ49_17845 [UNT98797.1]; KBQ49_10085 (MltG) [UNT97497.1]; KBQ49_18895 [UNT98973.1]
GHnc+GH13 (1): KBQ49_18240 [UNT98868.1]
GT1 (1): KBQ49_17450 [UNU01146.1]
GT2 (12): KBQ49_12395 [UNT97874.1]; KBQ49_12765 [UNT97937.1]; KBQ49_12385 [UNU01056.1]; KBQ49_13345 [UNT98040.1]; KBQ49_18160 [UNT98855.1]; KBQ49_00495 [UNT99252.1]; KBQ49_05730 [UNU00132.1]; KBQ49_15125 [UNT98335.1]; KBQ49_18655 (MdoH) [UNT98931.1]; KBQ49_12745 (fragment) [UNU01192.1]; KBQ49_14920 [UNT98302.1]; KBQ49_13280 [UNT98028.1]
GT2+GT2 (1): KBQ49_12760 [UNT97936.1]
GT2+GT2+GT4 (1): KBQ49_06145 [UNU00957.1]
GT2+GTnc (1): KBQ49_09510 [UNU00776.1]
GT4 (5): KBQ49_02595 [UNT99612.1]; KBQ49_19500 [UNT99071.1]; KBQ49_10415 [UNT97550.1]; KBQ49_05695 [UNU00125.1]; KBQ49_05690 [UNU00124.1]
GT5 (1): KBQ49_18635 (GlgA) [UNT98928.1]
GT9 (1): KBQ49_10235 [UNT97524.1]
GT19 (1): KBQ49_01580 (LpxB) [UNT99441.1]
GT20 (1): KBQ49_11170 (OtsA) [UNT97675.1]
GT26 (1): KBQ49_02620 [UNT99616.1]
GT28 (1): KBQ49_12125 (MurG) [UNT97830.1]
GT30 (1): KBQ49_19515 (WaaA) [UNT99074.1]
GT41 (1): KBQ49_10935 [UNT97635.1]
GT51 (4): KBQ49_09945 (PbpC) [UNU00848.1]; KBQ49_09505 (MrcB) [UNU00775.1]; KBQ49_11860 [UNT97782.1]; KBQ49_00490 (MtgA) [UNT99251.1]
GT70 (1): KBQ49_02610 (fragment) [UNU00901.1]
GT94 (1): KBQ49_02600 [UNT99613.1]
GT119 (2): KBQ49_12130 (FtsW) [UNT97831.1]; KBQ49_18875 (RodA) [UNT98969.1]
GT121 (2): KBQ49_18155 [UNT98854.1]; KBQ49_19505 [UNT99072.1]
GT138 (1): KBQ49_01355 [UNT99402.1]
GTnc (3): KBQ49_09720 [UNU00814.1]; KBQ49_12420 [UNT97879.1]; KBQ49_18150 [UNT98853.1]
PL4 (1): KBQ49_19295 [UNT99038.1]
CE8 (1): KBQ49_07115 [UNU00371.1]
CE9 (1): KBQ49_19150 (NagA) [UNT99015.1]
CE20 (1): KBQ49_15420 [UNT98382.1]
CBM13+CBM13 (1): KBQ49_09360 [UNU01018.1]
CBM48+GH13 (5): KBQ49_18605 (GlgX) [UNT98924.1]; KBQ49_18625 (TreZ) [UNU01164.1]; KBQ49_06585 (GlgX) [UNU00286.1]; KBQ49_18630 [UNU01165.1]; KBQ49_18250 (GlgB) [UNT98870.1]
CBM50 (3): KBQ49_03945 [UNT99842.1]; KBQ49_18125 [UNT98848.1]; KBQ49_17925 [UNT98811.1]
CBM63 (1): KBQ49_19095 [UNT99006.1]